Pyridoxal phosphate biosynthesis in Desulfocapsa sulfexigens DSM 10523

Genome GCF_000341395.1 (Thermodesulfobacteriota); 4 of 8 orthologous groups present.

- dxs, Deoxyxylulose-5-phosphate synthase (COG1154; EC 2.2.1.7): UWK_RS12455 (WP_015404736.1, 634 aa)
  D-glyceraldehyde 3-phosphate + pyruvate + H(+) = 1-deoxy-D-xylulose 5-phosphate + CO2
- pdxA, 4-hydroxy-L-threonine phosphate dehydrogenase PdxA (COG1995; EC 1.1.1.262): UWK_RS16660 (WP_041916461.1, 335 aa)
  4-(phosphooxy)-L-threonine + NAD(+) = 3-amino-2-oxopropyl phosphate + CO2 + NADH
- pdxJ, Pyridoxine 5'-phosphate synthase PdxJ (COG0854; EC 2.6.99.2): UWK_RS19100 (WP_015404986.1, 400 aa)
  3-amino-2-oxopropyl phosphate + 1-deoxy-D-xylulose 5-phosphate = pyridoxine 5'-phosphate + phosphate + 2 H2O + H(+)
- pdxH, Pyridoxine/pyridoxamine 5'-phosphate oxidase (COG0259; EC 1.4.3.5): UWK_RS00810 (WP_015402446.1, 212 aa)
  (1) pyridoxamine 5'-phosphate + O2 + H2O = pyridoxal 5'-phosphate + H2O2 + NH4(+). (2) pyridoxine 5'-phosphate + O2 = pyridoxal 5'-phosphate + H2O2
Not found in this genome: PdxB (COG1052), pdxK (COG2240), SNZ1 (COG0214), SNZ2 (COG0311)
